Lipopolysaccharide biosynthesis in Dokdonella fugitiva

Class: Bacterial outer membrane biogenesis. Proteins placed by automatic annotation (unreviewed entries).

Member: 3-deoxy-8-phosphooctulonate synthase (EC 2.5.1.55). Genes: kdsA (EV148_10226, A0A4R2IC20), kdsA (FHW12_003048, A0A839F447)
  D-arabinose 5-phosphate + phosphoenolpyruvate + H2O = 3-deoxy-alpha-D-manno-2-octulosonate-8-phosphate + phosphate [RHEA:14053]
Member: Kdo2-lipid IVA acyltransferase (EC 2.3.1.241). Genes: lpxL (EV148_10997, A0A4R2I1B8), lpxL (FHW12_003884, A0A839F7Y7)
  an alpha-Kdo-(2->4)-alpha-Kdo-(2->6)-lipid IVA + a fatty acyl-[ACP] = an alpha-Kdo-(2->4)-alpha-Kdo-(2->6)-(acyl)-lipid IVA + holo-[ACP] [RHEA:69396]
